Vesicle trafficking > post-Golgi trafficking > vesicle tethering > RAB-GTPase membrane association > RAB-GDI displacement factor (GDF) activities > A-class Rab-GDF protein
Brassica rapa, MapMan bin assignment (PLAZA 5.0)

Identifier: 22.3.4.4.3.1
Parent bin: Vesicle trafficking > post-Golgi trafficking > vesicle tethering > RAB-GTPase membrane association > RAB-GDI displacement factor (GDF) activities

Genes assigned to this bin (5):
- BraA02t04867Z
- BraA03t09440Z
- BraA03t09611Z
- BraA03t12865Z
- BraA05t22591Z
